A KEGG organism pathway
Organism: Acididesulfobacillus acetoxydans (Prokaryotes > Bacteria > Clostridia > Acididesulfobacillus)
Projected from a reference pathway through KEGG orthologs, so not all of it need apply to this organism.

## Reactions
* 2-Oxo-3-hydroxy-4-phosphobutanoate <=> O-Phospho-4-hydroxy-L-threonine. O-Phospho-4-hydroxy-L-threonine + 2-Oxoglutarate <=> 2-Oxo-3-hydroxy-4-phosphobutanoate + L-Glutamate (R05085, EC 2.6.1.52). Catalysed by phosphoserine aminotransferase: DEACI_0273.
* D-Ribose 5-phosphate + D-Glyceraldehyde 3-phosphate + L-Glutamine => Pyridoxal phosphate. D-Ribose 5-phosphate + D-Glyceraldehyde 3-phosphate + L-Glutamine <=> Pyridoxal phosphate + L-Glutamate + 3 H2O + Orthophosphate (R10089, EC 4.3.3.6). Catalysed by pyridoxal 5'-phosphate synthase pdxS subunit: DEACI_0475; pyridoxal 5'-phosphate synthase pdxT subunit: DEACI_0476.
* O-Phospho-4-hydroxy-L-threonine => 4-Hydroxy-L-threonine. O-Phospho-4-hydroxy-L-threonine + H2O <=> 4-Hydroxy-L-threonine + Orthophosphate (R05086, EC 4.2.3.1). Catalysed by threonine synthase: DEACI_1727, DEACI_3815.

This pathway is Vitamin B6 metabolism - Acididesulfobacillus acetoxydans.
KEGG pathway aacx00750
Class: Metabolism > Metabolism of cofactors and vitamins

## Modules complete in this genome
* Pyridoxal phosphate biosynthesis, R5P + glyceraldehyde-3P + glutamine => pyridoxal-P (M00916)
